XMP biosynthesis via de novo pathway in Herbinix hemicellulosilytica

Class: Purine metabolism. Proteins placed by automatic annotation (unreviewed entries).

Sub-pathway: XMP from IMP
Step 1 of 1: IMP dehydrogenase (EC 1.1.1.205). Genes: guaB (HHT355_1864, A0A0H5SHX1)
  IMP + NAD(+) + H2O = XMP + NADH + H(+) [RHEA:11708]
